Secondary metabolism > terpenoids > methylerythritol phosphate (MEP) pathway > 1-deoxy-D-xylulose 5-phosphate synthase (DXS)
Fragaria vesca, MapMan bin assignment (PLAZA 5.0)

Identifier: 9.1.2.2
Parent bin: Secondary metabolism > terpenoids > methylerythritol phosphate (MEP) pathway

Genes assigned to this bin (3):
- FvH4_1g19340
- FvH4_2g29720
- FvH4_4g16950
